Carbon fixation in photosynthetic organisms - Neotabrizicola shimadae
KEGG pathway nsm00710
Organism: Neotabrizicola shimadae (Prokaryotes > Bacteria > Alphaproteobacteria > Neotabrizicola)
Genes are placed on KEGG's reference pathway by orthology. The organism may not use every step.
Class: Metabolism > Energy metabolism

[CAM (Crassulacean acid metabolism), light (module M00169, complete in this genome)]
Step 1: (S)-Malate <=> Pyruvate + CO2. (S)-Malate + NADP+ <=> Pyruvate + CO2 + NADPH + H+ (R00216, EC 1.1.1.40). Catalysed by malate dehydrogenase (oxaloacetate-decarboxylating)(NADP+): JO391_13985, JO391_15880.
Step 2: Pyruvate => Phosphoenolpyruvate. ATP + Pyruvate + Orthophosphate <=> AMP + Phosphoenolpyruvate + Diphosphate (R00206, EC 2.7.9.1). Catalysed by pyruvate, orthophosphate dikinase: JO391_11370.

[Reductive pentose phosphate cycle (Calvin cycle) (module M00165, partly present)]
Step 1: CO2 + D-Ribulose 1,5-bisphosphate => 3-Phospho-D-glycerate. Reaction R00024. No gene is listed for this step.
Step 2: 3-Phospho-D-glycerate => 3-Phospho-D-glyceroyl phosphate. ATP + 3-Phospho-D-glycerate <=> ADP + 3-Phospho-D-glyceroyl phosphate (R01512, EC 2.7.2.3). Catalysed by phosphoglycerate kinase: JO391_05130.
Step 3: 3-Phospho-D-glyceroyl phosphate => D-Glyceraldehyde 3-phosphate. D-Glyceraldehyde 3-phosphate + Orthophosphate + NAD+ <=> 3-Phospho-D-glyceroyl phosphate + NADH + H+ (R01061, EC 1.2.1.12). Catalysed by glyceraldehyde 3-phosphate dehydrogenase (phosphorylating): gap (JO391_04415), gap (JO391_04420), JO391_09165.
Step 4: D-Glyceraldehyde 3-phosphate <=> Glycerone phosphate (R01015, EC 5.3.1.1). Catalysed by triosephosphate isomerase (TIM): JO391_08490.
Step 5: D-Glyceraldehyde 3-phosphate + Glycerone phosphate => D-Fructose 1,6-bisphosphate. D-Fructose 1,6-bisphosphate <=> Glycerone phosphate + D-Glyceraldehyde 3-phosphate (R01068, EC 4.1.2.13). Catalysed by fructose-bisphosphate aldolase, class I: JO391_05125.
Step 6: D-Fructose 1,6-bisphosphate => D-Fructose 6-phosphate. D-Fructose 1,6-bisphosphate + H2O <=> D-Fructose 6-phosphate + Orthophosphate (R00762, EC 3.1.3.11). Catalysed by fructose-1,6-bisphosphatase II / sedoheptulose-1,7-bisphosphatase: glpX (JO391_02945).
Step 7: D-Fructose 6-phosphate + D-Glyceraldehyde 3-phosphate <=> D-Erythrose 4-phosphate + D-Xylulose 5-phosphate (R01067, EC 2.2.1.1). Catalysed by transketolase: tkt (JO391_04435), JO391_10760, JO391_10765.
Step 8: D-Erythrose 4-phosphate + Glycerone phosphate => Sedoheptulose 1,7-bisphosphate. Sedoheptulose 1,7-bisphosphate <=> Glycerone phosphate + D-Erythrose 4-phosphate (R01829, EC 4.1.2.13). Catalysed by fructose-bisphosphate aldolase, class I: JO391_05125.
Step 9: From the product of step 7: D-Erythrose 4-phosphate + D-Fructose 6-phosphate => Sedoheptulose 7-phosphate + D-Glyceraldehyde 3-phosphate. Sedoheptulose 7-phosphate + D-Glyceraldehyde 3-phosphate <=> D-Erythrose 4-phosphate + D-Fructose 6-phosphate (R08575, EC 2.2.1.2). Catalysed by transaldolase: fsa (JO391_03440).
Step 10: From the product of step 8: Sedoheptulose 1,7-bisphosphate => Sedoheptulose 7-phosphate. Sedoheptulose 1,7-bisphosphate + H2O <=> Sedoheptulose 7-phosphate + Orthophosphate (R01845, EC 3.1.3.11, 3.1.3.37). Catalysed by fructose-1,6-bisphosphatase II / sedoheptulose-1,7-bisphosphatase: glpX.
Step 11: Sedoheptulose 7-phosphate + D-Glyceraldehyde 3-phosphate <=> D-Ribose 5-phosphate + D-Xylulose 5-phosphate (R01641, EC 2.2.1.1). Catalysed by transketolase: tkt, JO391_10760, JO391_10765.
Step 12: D-Ribose 5-phosphate <=> D-Ribulose 5-phosphate (R01056, EC 5.3.1.6). Catalysed by ribose 5-phosphate isomerase A: rpiA (JO391_01640); ribose 5-phosphate isomerase B: rpiB (JO391_05185).
Step 13: From the product of step 11: D-Xylulose 5-phosphate => D-Ribulose 5-phosphate. D-Ribulose 5-phosphate <=> D-Xylulose 5-phosphate (R01529, EC 5.1.3.1). Catalysed by ribulose-phosphate 3-epimerase: JO391_01515.
Step 14: D-Ribulose 5-phosphate => D-Ribulose 1,5-bisphosphate. Reaction R01523. No gene is listed for this step.

[Further reactions]
  Oxaloacetate => (S)-Malate. (S)-Malate + NAD+ <=> Oxaloacetate + NADH + H+ (R00342, EC 1.1.1.37). Catalysed by malate dehydrogenase: mdh (JO391_19950).
  Oxaloacetate => Phosphoenolpyruvate. ATP + Oxaloacetate <=> ADP + Phosphoenolpyruvate + CO2 (R00341, EC 4.1.1.49). Catalysed by phosphoenolpyruvate carboxykinase (ATP): JO391_18635.

[Modules complete in this genome]
  CAM (Crassulacean acid metabolism), light (M00169)
